Organism: Pseudomonas taeanensis MS-3. Proteins placed by automatic annotation (unreviewed entries).

Sub-pathway: UMP from uracil
Step 1 of 1: uracil phosphoribosyltransferase (EC 2.4.2.9). Genes: upp (TMS3_0108620, A0A0A1YI64)
  UMP + diphosphate = 5-phospho-alpha-D-ribose 1-diphosphate + uracil [RHEA:13017]

Pathway: UMP biosynthesis via salvage pathway (pyrimidine metabolism) in Pseudomonas taeanensis MS-3.
